Propanoate metabolism - Pandoraea apista
KEGG pathway papi00640
Organism: Pandoraea apista (Prokaryotes > Bacteria > Betaproteobacteria > Pandoraea)
Genes are placed on KEGG's reference pathway by orthology. The organism may not use every step.
Class: Metabolism > Carbohydrate metabolism

[Methylcitrate cycle (module M00982, complete in this genome)]
1. Oxaloacetate + Propanoyl-CoA <=> 2-Methylcitrate. 2-Methylcitrate + CoA <=> Propanoyl-CoA + Oxaloacetate + H2O (R00931, EC 2.3.3.5). Catalysed by 2-methylcitrate synthase: SG18_23650.
2. 2-Methylcitrate => 2-Methyl-trans-aconitate. 2-Methylcitrate <=> 2-Methyl-trans-aconitate + H2O (R11263, EC 4.2.1.117). Catalysed by 2-methylcitrate dehydratase (2-methyl-trans-aconitate forming): SG18_23645.
3. 2-Methyl-trans-aconitate <=> (Z)-But-2-ene-1,2,3-tricarboxylate (R11264, EC 5.3.3.-). Catalysed by 2-methylaconitate isomerase: SG18_23640.
  Alternative to steps 2-3: 2-Methylcitrate => (Z)-But-2-ene-1,2,3-tricarboxylate. 2-Methylcitrate <=> (Z)-But-2-ene-1,2,3-tricarboxylate + H2O (R04424, EC 4.2.1.79). Catalysed by 2-methylcitrate dehydratase: prpD (SG18_23635).
4. (Z)-But-2-ene-1,2,3-tricarboxylate <=> (2S,3R)-3-Hydroxybutane-1,2,3-tricarboxylate. (2S,3R)-3-Hydroxybutane-1,2,3-tricarboxylate <=> (Z)-But-2-ene-1,2,3-tricarboxylate + H2O (R04425, EC 4.2.1.99). Catalysed by aconitate hydratase 2 / 2-methylisocitrate dehydratase: SG18_23345; aconitate hydratase A / 2-methylisocitrate dehydratase: acnA (SG18_16895).
5. (2S,3R)-3-Hydroxybutane-1,2,3-tricarboxylate <=> Succinate. (2S,3R)-3-Hydroxybutane-1,2,3-tricarboxylate <=> Pyruvate + Succinate (R00409, EC 4.1.3.30). Catalysed by isocitrate/methylisocitrate lyase: SG18_18750; methylisocitrate lyase: prpB (SG18_23655).
6. Succinate => Fumarate. Quinone + Succinate <=> Hydroquinone + Fumarate (R02164, EC 1.3.5.1). Catalysed by succinate dehydrogenase flavoprotein subunit: SG18_16925; succinate dehydrogenase iron-sulfur subunit: sdhB (SG18_16930); succinate dehydrogenase cytochrome b subunit: SG18_16915; succinate dehydrogenase membrane anchor subunit: SG18_16920.
7. Fumarate => (S)-Malate. (S)-Malate <=> Fumarate + H2O (R01082, EC 4.2.1.2). Catalysed by fumarate hydratase, class I: SG18_13450; fumarate hydratase, class II: SG18_08655, SG18_08755, SG18_25545.
8. (S)-Malate => Oxaloacetate. (S)-Malate + NAD+ <=> Oxaloacetate + NADH + H+ (R00342, EC 1.1.1.37). Catalysed by malate dehydrogenase: SG18_16905. Alternatively: (S)-Malate + Quinone <=> Oxaloacetate + Hydroquinone (R00361, EC 1.1.5.4). Catalysed by malate dehydrogenase (quinone): SG18_20245.

[Further reactions]
  Propenoyl-CoA <=> 3-Hydroxypropionyl-CoA. 3-Hydroxypropionyl-CoA <=> Propenoyl-CoA + H2O (R03045, EC 4.2.1.17). Catalysed by enoyl-CoA hydratase: SG18_06190.
  3-Oxopropanoate => Acetyl-CoA. 3-Oxopropanoate + CoA + NAD+ <=> Acetyl-CoA + CO2 + NADH + H+ (R00705, EC 1.2.1.18, 1.2.1.27). Catalysed by malonate-semialdehyde dehydrogenase (acetylating) / methylmalonate-semialdehyde dehydrogenase: SG18_04630, SG18_12565.
  3-Oxopropanoate => Acetyl-CoA. 3-Oxopropanoate + CoA + NADP+ <=> Acetyl-CoA + CO2 + NADPH + H+ (R00706, EC 1.2.1.18). Catalysed by malonate-semialdehyde dehydrogenase (acetylating) / methylmalonate-semialdehyde dehydrogenase: SG18_04630, SG18_12565.
  Propanoyl-CoA <=> Propionyladenylate. Propionyladenylate + CoA <=> AMP + Propanoyl-CoA (R00926, EC 6.2.1.1, 6.2.1.17). Catalysed by acetyl-CoA synthetase: SG18_13465, SG18_15225, SG18_22545, SG18_23210; propionyl-CoA synthetase: prpE (SG18_00550).
  Propionyladenylate <=> Propanoate. ATP + Propanoate <=> Diphosphate + Propionyladenylate (R01354, EC 6.2.1.1, 6.2.1.17). Catalysed by acetyl-CoA synthetase: SG18_13465, SG18_15225, SG18_22545, SG18_23210; propionyl-CoA synthetase: prpE.
  Propanoyl phosphate <=> Propanoyl-CoA. Propanoyl-CoA + Orthophosphate <=> Propanoyl phosphate + CoA (R00921, EC 2.3.1.8). Catalysed by phosphate acetyltransferase: SG18_12475.
  Enzyme N6-(dihydrolipoyl)lysine => Enzyme N6-(lipoyl)lysine. Enzyme N6-(dihydrolipoyl)lysine + NAD+ <=> Enzyme N6-(lipoyl)lysine + NADH + H+ (R07618, EC 1.8.1.4). Catalysed by dihydrolipoyl dehydrogenase: SG18_17465, SG18_22475.
  3-Oxopropanoate <=> beta-Alanine. L-Alanine + 3-Oxopropanoate <=> Pyruvate + beta-Alanine (R00907, EC 2.6.1.18). Catalysed by beta-alanine--pyruvate transaminase: SG18_10370.
  Acetyl-CoA => Malonyl-CoA. ATP + Acetyl-CoA + HCO3- <=> ADP + Orthophosphate + Malonyl-CoA (R00742, EC 6.4.1.2). Catalysed by acetyl-CoA carboxylase, biotin carboxylase subunit: SG18_05860; acetyl-CoA carboxylase carboxyl transferase subunit alpha: SG18_17135; acetyl-CoA carboxylase carboxyl transferase subunit beta: SG18_17000; acetyl-CoA carboxylase biotin carboxyl carrier protein: SG18_05855.
  Malonyl-CoA => Acetyl-CoA. Malonyl-CoA <=> Acetyl-CoA + CO2 (R00233, EC 4.1.1.9). Catalysed by malonyl-CoA decarboxylase: SG18_15035.
  (S)-Methylmalonate semialdehyde => Propanoyl-CoA. (S)-Methylmalonate semialdehyde + CoA + NAD+ <=> Propanoyl-CoA + CO2 + NADH + H+ (R00935, EC 1.2.1.27). Catalysed by malonate-semialdehyde dehydrogenase (acetylating) / methylmalonate-semialdehyde dehydrogenase: SG18_04630, SG18_12565.
  Succinate <=> Succinyl-CoA. ATP + Succinate + CoA <=> ADP + Orthophosphate + Succinyl-CoA (R00405, EC 6.2.1.5). Catalysed by succinyl-CoA synthetase alpha subunit: SG18_05345; succinyl-CoA synthetase beta subunit: sucC (SG18_05350).
  2-Hydroxybutanoic acid <=> 2-Oxobutanoate. 2-Hydroxybutanoic acid + NAD+ <=> 2-Oxobutanoate + NADH + H+ (R01000, EC 1.1.1.27). Catalysed by L-lactate dehydrogenase: SG18_19470.
  Glycerone phosphate => Methylglyoxal. Glycerone phosphate <=> Methylglyoxal + Orthophosphate (R01016, EC 4.2.3.3). Catalysed by methylglyoxal synthase: SG18_02800.

[Modules complete in this genome]
  Methylcitrate cycle (M00982)
